A KEGG organism pathway
Organism: Colias croceus (clouded yellow) (Eukaryotes > Animals > Insects > Lepidoptera)
The steps and any description are KEGG's general ones. This genome's genes are matched to them by orthology.

Reactions
- 1-(1-Alkenyl)-sn-glycero-3-phosphocholine => sn-Glycero-3-phosphocholine. 1-(1-Alkenyl)-sn-glycero-3-phosphocholine + H2O <=> Aldehyde + sn-Glycero-3-phosphocholine (R02745, EC 3.3.2.2). Catalysed by alkenylglycerophosphocholine hydrolase: 123701456.
- sn-Glycero-3-phosphoethanolamine => 1-(1-Alkenyl)-sn-glycero-3-phosphoethanolamine. 1-(1-Alkenyl)-sn-glycero-3-phosphoethanolamine + H2O <=> Aldehyde + sn-Glycero-3-phosphoethanolamine (R03415, EC 3.3.2.2). Catalysed by alkenylglycerophosphocholine hydrolase: 123701456.
- O-1-Alk-1-enyl-2-acyl-sn-glycero-3-phosphoethanolamine => 1-(1-Alkenyl)-sn-glycero-3-phosphoethanolamine. O-1-Alk-1-enyl-2-acyl-sn-glycero-3-phosphoethanolamine + H2O <=> 1-(1-Alkenyl)-sn-glycero-3-phosphoethanolamine + Carboxylate (R07379, EC 3.1.1.4). Catalysed by secretory phospholipase A2: GXIVsPLA2 (123697716); phospholipase B1, membrane-associated: 123693122; calcium-independent phospholipase A2: iPLA2-VIA (123694681).
- O-1-Alk-1-enyl-2-acyl-sn-glycero-3-phosphoethanolamine <=> 1-Alkenyl-2-acylglycerol. O-1-Alk-1-enyl-2-acyl-sn-glycero-3-phosphoethanolamine + CMP <=> 1-Alkenyl-2-acylglycerol + CDP-ethanolamine (R07384, EC 2.7.8.1). Catalysed by ethanolaminephosphotransferase: 123701704, 123701710; choline/ethanolamine phosphotransferase: bbc (123692123).
- O-1-Alk-1-enyl-2-acyl-sn-glycero-3-phosphoethanolamine => 2-Acyl-1-(1-alkenyl)-sn-glycero-3-phosphate. O-1-Alk-1-enyl-2-acyl-sn-glycero-3-phosphoethanolamine + H2O <=> 2-Acyl-1-(1-alkenyl)-sn-glycero-3-phosphate + Ethanolamine (R07385, EC 3.1.4.4). Catalysed by phospholipase D1/2: Pld (123692143); phospholipase D3/4: 123696690.
- 1-Alkyl-2-acetyl-sn-glycerol => 2-Acetyl-1-alkyl-sn-glycero-3-phosphocholine. CDP-choline + 1-Alkyl-2-acetyl-sn-glycerol <=> CMP + 2-Acetyl-1-alkyl-sn-glycero-3-phosphocholine (R04321, EC 2.7.8.2). Catalysed by choline/ethanolamine phosphotransferase: bbc.
- 2-Acetyl-1-alkyl-sn-glycero-3-phosphocholine => 1-Organyl-2-lyso-sn-glycero-3-phosphocholine. 2-Acetyl-1-alkyl-sn-glycero-3-phosphocholine + H2O <=> 1-Organyl-2-lyso-sn-glycero-3-phosphocholine + Acetate (R04452, EC 3.1.1.47). Catalysed by platelet-activating factor acetylhydrolase IB subunit alpha: Lis-1 (123696348); platelet-activating factor acetylhydrolase IB subunit beta/gamma: Paf-AHalpha (123706153).
- 1-Organyl-2-lyso-sn-glycero-3-phosphocholine => 2-Acetyl-1-alkyl-sn-glycero-3-phosphocholine. Acetyl-CoA + 1-Organyl-2-lyso-sn-glycero-3-phosphocholine <=> CoA + 2-Acetyl-1-alkyl-sn-glycero-3-phosphocholine (R03437, EC 2.3.1.67). Catalysed by lysophosphatidylcholine acyltransferase / lyso-PAF acetyltransferase: LPCAT (123694416).
- 1-Organyl-2-lyso-sn-glycero-3-phosphocholine => 1-Radyl-2-acyl-sn-glycero-3-phosphocholine. Acyl-CoA + 1-Organyl-2-lyso-sn-glycero-3-phosphocholine <=> CoA + 1-Radyl-2-acyl-sn-glycero-3-phosphocholine (R03438, EC 2.3.1.23). Catalysed by lysophosphatidylcholine acyltransferase / lyso-PAF acetyltransferase: LPCAT.
- 1-Radyl-2-acyl-sn-glycero-3-phosphocholine => 1-Organyl-2-lyso-sn-glycero-3-phosphocholine. 1-Radyl-2-acyl-sn-glycero-3-phosphocholine + H2O <=> 1-Organyl-2-lyso-sn-glycero-3-phosphocholine + Carboxylate (R07387, EC 3.1.1.4). Catalysed by secretory phospholipase A2: GXIVsPLA2; phospholipase B1, membrane-associated: 123693122; calcium-independent phospholipase A2: iPLA2-VIA.
- 2-Acyl-1-alkyl-sn-glycero-3-phosphate => 1-Alkyl-2-acylglycerol. 2-Acyl-1-alkyl-sn-glycero-3-phosphate + H2O <=> 1-Alkyl-2-acylglycerol + Orthophosphate (R04162, EC 3.1.3.4). Catalysed by phospholipid phosphatase: 123698867, 123699084, 123699392.
- 1-Alkyl-2-acylglycerol => 1-Alkyl-2-acylglycerophosphoethanolamine. CDP-ethanolamine + 1-Alkyl-2-acylglycerol <=> CMP + 1-Alkyl-2-acylglycerophosphoethanolamine (R06364, EC 2.7.8.1). Catalysed by ethanolaminephosphotransferase: 123701704, 123701710; choline/ethanolamine phosphotransferase: bbc.
- 1-Alkyl-2-acylglycerophosphoethanolamine => O-1-Alk-1-enyl-2-acyl-sn-glycero-3-phosphoethanolamine. 1-Alkyl-2-acylglycerophosphoethanolamine + 2 Ferrocytochrome b5 + Oxygen + 2 H+ <=> O-1-Alk-1-enyl-2-acyl-sn-glycero-3-phosphoethanolamine + 2 Ferricytochrome b5 + 2 H2O (R04571, EC 1.14.19.77). Catalysed by plasmanylethanolamine desaturase: Kua (123706104).
- 1-Alkyl-2-acylglycerol => 1-Radyl-2-acyl-sn-glycero-3-phosphocholine. 1-Alkyl-2-acylglycerol + CDP-choline <=> 1-Radyl-2-acyl-sn-glycero-3-phosphocholine + CMP (R07389, EC 2.7.8.2). Catalysed by choline/ethanolamine phosphotransferase: bbc.
- Acylglycerone phosphate => O-Alkylglycerone phosphate. Acylglycerone phosphate + Long-chain alcohol <=> O-Alkylglycerone phosphate + Long-chain acid anion (R04311, EC 2.5.1.26). Catalysed by alkyldihydroxyacetonephosphate synthase: Agps (123695783).

The pathway described above: Ether lipid metabolism - Colias croceus (clouded yellow)
KEGG pathway ccrc00565
Class: Metabolism > Lipid metabolism
